Organism: Actinidia chinensis
Source: MapMan bin assignment (PLAZA 5.0)

Component RAD9 (1):
Actinidia21493

Component RAD1-LIKE (3):
Actinidia03355, Actinidia25984, Actinidia25985

Component HUS1 (1):
Actinidia15748

MapMan bin: DNA damage response > DNA damage sensing and signalling > DNA damage checkpoint activation > 9-1-1 DNA damage sensor complex
Identifier: 14.1.3.2
Parent bin: DNA damage response > DNA damage sensing and signalling > DNA damage checkpoint activation
Child terms with annotated genes: DNA damage response > DNA damage sensing and signalling > DNA damage checkpoint activation > 9-1-1 DNA damage sensor complex > component RAD9 (1); DNA damage response > DNA damage sensing and signalling > DNA damage checkpoint activation > 9-1-1 DNA damage sensor complex > component RAD1-LIKE (3); DNA damage response > DNA damage sensing and signalling > DNA damage checkpoint activation > 9-1-1 DNA damage sensor complex > component HUS1 (1)
